Lipopolysaccharide Biosynthesis / Recycling in Mycobacterium parascrofulaceum ATCC BAA 614
Subsystem of EMBL GEMs Mycobacterium parascrofulaceum ATCC BAA 614, a genome-scale metabolic model of Mycobacterium parascrofulaceum ATCC BAA 614. It holds 4 reactions.
The model file names no subsystems; reactions are grouped by the subsystem or pathway that their identifiers have in BiGG, VMH, KEGG or MetaCyc, so a group may be only a fragment of its pathway.

- Undecaprenyl phosphate + UDPgalactose => UMP + Undecaprenyl-diphosphate-galactose in the cytosol. Galactosyltransferase LPS O antigen biosynthesis, no gene assigned.
- DTDP-L-rhamnose + Undecaprenyl-diphosphate-galactose => DTDP + H+ + Undecaprenyl-diphosphate-galactose-rhamnose in the cytosol. Rhamnosyl transferase LPS O antigen biosynthesis, no gene assigned.
- GDP-D-mannose + Undecaprenyl-diphosphate-galactose-rhamnose => GDP + H+ + Undecaprenyl-diphosphate-galactose-rhamnose-mannose in the cytosol. Mannosyl transferase LPS O antigen biosynthesis, no gene assigned.
- Undecaprenyl-diphosphate-galactose-rhamnose-mannose + CDP-abequose => CDP + H+ + Undecaprenyl diphosphate galactose-rhamnose-mannose-abequose in the cytosol. Abequosyl transferase LPS O antigen biosynthesis, no gene assigned.